BLOC1S6: predicted functional interactions
Reactome functional interaction network. Organism: Homo sapiens.

- BLOC1S6 has a predicted functional interaction (classifier score) with BLOC1S5 (0.91), SNAPIN (0.89).